Pathway: RNA degradation - Candidatus Hepatoplasma vulgare
KEGG pathway hvu03018
Organism: Candidatus Hepatoplasma vulgare (Prokaryotes > Bacteria > Mycoplasmatota > Hepatoplasma)
Derived from the reference map by orthology, which does not show that the pathway is active here.
Class: Genetic Information Processing > Folding, sorting and degradation

Genes
* eno1 (HPAVJP_1150): enolase 1 [K01689; EC 4.2.1.11]
* eno (HPAVJP_3760): enolase [K01689; EC 4.2.1.11]
* rnr (HPAVJP_0270): ribonuclease R [K12573; EC 3.1.13.1]
* HPAVJP_1740: RNase J family beta-CASP ribonuclease [K12574; EC 3.1.-.-]
* pfkA (HPAVJP_3770): ATP-dependent 6-phosphofructokinase [K00850; EC 2.7.1.11]
* dnaK (HPAVJP_3110): chaperone protein DnaK [K04043]
